# Fatty acid degradation - Ehrlichia chaffeensis Liberty
KEGG pathway echl00071
Organism: Ehrlichia chaffeensis Liberty (Prokaryotes > Bacteria > Alphaproteobacteria > Ehrlichia)
The steps and any description are KEGG's general ones. This genome's genes are matched to them by orthology.
Class: Metabolism > Lipid metabolism

## Reactions
- (S)-3-Hydroxyhexadecanoyl-CoA <=> 3-Oxopalmitoyl-CoA. (S)-3-Hydroxyhexadecanoyl-CoA + NAD+ <=> 3-Oxopalmitoyl-CoA + NADH + H+ (R04737, EC 1.1.1.35). Catalysed by 3-hydroxyacyl-CoA dehydrogenase: ECHLIB_0545.
- (S)-3-Hydroxytetradecanoyl-CoA <=> 3-Oxotetradecanoyl-CoA. (S)-3-Hydroxytetradecanoyl-CoA + NAD+ <=> 3-Oxotetradecanoyl-CoA + NADH (R04739, EC 1.1.1.35). Catalysed by 3-hydroxyacyl-CoA dehydrogenase: ECHLIB_0545.
- (S)-3-Hydroxydodecanoyl-CoA <=> 3-Oxododecanoyl-CoA. (S)-3-Hydroxydodecanoyl-CoA + NAD+ <=> 3-Oxododecanoyl-CoA + NADH + H+ (R04741, EC 1.1.1.35). Catalysed by 3-hydroxyacyl-CoA dehydrogenase: ECHLIB_0545.
- (S)-Hydroxydecanoyl-CoA <=> 3-Oxodecanoyl-CoA. (S)-Hydroxydecanoyl-CoA + NAD+ <=> 3-Oxodecanoyl-CoA + NADH + H+ (R04743, EC 1.1.1.35). Catalysed by 3-hydroxyacyl-CoA dehydrogenase: ECHLIB_0545.
- (S)-3-Hydroxyoctanoyl-CoA <=> 3-Oxooctanoyl-CoA. (S)-3-Hydroxyoctanoyl-CoA + NAD+ <=> 3-Oxooctanoyl-CoA + NADH + H+ (R04745, EC 1.1.1.35). Catalysed by 3-hydroxyacyl-CoA dehydrogenase: ECHLIB_0545.
- (S)-Hydroxyhexanoyl-CoA <=> 3-Oxohexanoyl-CoA. (S)-Hydroxyhexanoyl-CoA + NAD+ <=> 3-Oxohexanoyl-CoA + NADH + H+ (R04748, EC 1.1.1.35). Catalysed by 3-hydroxyacyl-CoA dehydrogenase: ECHLIB_0545.
- (S)-3-Hydroxybutanoyl-CoA <=> Acetoacetyl-CoA. (S)-3-Hydroxybutanoyl-CoA + NAD+ <=> Acetoacetyl-CoA + NADH + H+ (R01975, EC 1.1.1.35). Catalysed by 3-hydroxyacyl-CoA dehydrogenase: ECHLIB_0545.

## Compounds on the reference map, across all species
CoA; Acetyl-CoA; Aldehyde; Butanoyl-CoA; Palmitoyl-CoA; Fatty acid; Primary alcohol; Acyl-carrier protein; Hexadecanoic acid; Acetoacetyl-CoA; Reduced rubredoxin; Oxidized rubredoxin; Glutarate; Hexadecanal; Glutaryl-CoA; Long-chain fatty acid; 1-Hexadecanol; Crotonoyl-CoA; (S)-3-Hydroxybutanoyl-CoA; Alkane; Lauroyl-CoA; Octanoyl-CoA; Tetradecanoyl-CoA; L-Palmitoylcarnitine; 2-trans-Dodecenoyl-CoA; omega-Hydroxy fatty acid; (R)-3-Hydroxybutanoyl-CoA; alpha-Hydroxy fatty acid; (S)-3-Hydroxyhexadecanoyl-CoA; 3-Oxopalmitoyl-CoA; (S)-3-Hydroxytetradecanoyl-CoA; 3-Oxotetradecanoyl-CoA; (S)-3-Hydroxydodecanoyl-CoA; 3-Oxododecanoyl-CoA; (S)-Hydroxydecanoyl-CoA; 3-Oxodecanoyl-CoA; (S)-3-Hydroxyoctanoyl-CoA; 3-Oxooctanoyl-CoA; (S)-Hydroxyhexanoyl-CoA; 3-Oxohexanoyl-CoA; Hexanoyl-CoA; trans-Hex-2-enoyl-CoA; trans-Hexadec-2-enoyl-CoA; trans-Tetradec-2-enoyl-CoA; Decanoyl-CoA; trans-Dec-2-enoyl-CoA; trans-Oct-2-enoyl-CoA; trans,cis-Lauro-2,6-dienoyl-CoA; cis,cis-3,6-Dodecadienoyl-CoA; Long-chain acyl-[acyl-carrier protein]

## Related pathways
- Citrate cycle (TCA cycle); Fatty acid biosynthesis; Glycerolipid metabolism; Glyoxylate and dicarboxylate metabolism; Butanoate metabolism
